# Ribosome - Gemella morbillorum
KEGG pathway gmo03010
Organism: Gemella morbillorum (Prokaryotes > Bacteria > Bacilli > Gemella)
Genes are placed on KEGG's reference pathway by orthology. The organism may not use every step.
Class: Genetic Information Processing > Translation

Genes:
- NCTC11323_00007: 16S ribosomal RNA [K01977]
- NCTC11323_00179: 16S ribosomal RNA [K01977]
- NCTC11323_01104: 16S ribosomal RNA [K01977]
- NCTC11323_01444: 16S ribosomal RNA [K01977]
- NCTC11323_00010: 23S ribosomal RNA [K01980]
- NCTC11323_00180: 23S ribosomal RNA [K01980]
- NCTC11323_01103: 23S ribosomal RNA [K01980]
- NCTC11323_01443: 23S ribosomal RNA [K01980]
- NCTC11323_00011: 5S ribosomal RNA [K01985]
- NCTC11323_00181: 5S ribosomal RNA [K01985]
- NCTC11323_01102: 5S ribosomal RNA [K01985]
- NCTC11323_01442: 5S ribosomal RNA [K01985]
- rpsA (NCTC11323_00739): 30S ribosomal protein S1 [K02945]
- rpsB (NCTC11323_00953): 30S ribosomal protein S2 [K02967]
- rpsC (NCTC11323_01593): 30S ribosomal protein S3 [K02982]
- rpsD (NCTC11323_00751): 30S ribosomal protein S4 [K02986]
- rpsE (NCTC11323_01582): 30S ribosomal protein S5 [K02988]
- rpsF (NCTC11323_01535): BS9 [K02990]
- rpsG (NCTC11323_01168): 30S ribosomal protein S7 [K02992]
- rpsH (NCTC11323_01585): 30S ribosomal protein S8 [K02994]
- rpsI (NCTC11323_00750): 30S ribosomal protein S9 [K02996]
- rpsJ (NCTC11323_01600): 30S ribosomal protein S10 [K02946]
- rpsK (NCTC11323_01574): 30S ribosomal protein S11 [K02948]
- rpsL (NCTC11323_01169): 30S ribosomal protein S12 [K02950]
- rpsM (NCTC11323_01575): BS14 [K02952]
- rpsN2 (NCTC11323_01586): Alternate 30S ribosomal protein S14 [K02954]
- rpsO (NCTC11323_00620): 30S ribosomal protein S15 [K02956]
- rpsP (NCTC11323_00849): BS17 [K02959]
- rpsQ (NCTC11323_01590): BS16 [K02961]
- rpsR (NCTC11323_01533): 30S ribosomal protein S18 [K02963]
- rpsS (NCTC11323_01595): 30S ribosomal protein S19 [K02965]
- rpsT (NCTC11323_01049): 30S ribosomal protein S20 [K02968]
- rpsU (NCTC11323_00243): 30S ribosomal protein S21 [K02970]
- rplA (NCTC11323_00703): 50S ribosomal protein L1 [K02863]
- rplB (NCTC11323_01596): 50S ribosomal protein L2 [K02886]
- rplC (NCTC11323_01599): 50S ribosomal protein L3 [K02906]
- rplD (NCTC11323_01598): 50S ribosomal protein L4 [K02926]
- rplE (NCTC11323_01587): 50S ribosomal protein L5 [K02931]
- rplF (NCTC11323_01584): BL10 [K02933]
- rplI (NCTC11323_01520): BL17 [K02939]
- rplJ (NCTC11323_01044): Vegetative protein 300 [K02864]
- rplK (NCTC11323_00704): 50S ribosomal protein L11 [K02867]
- rplL (NCTC11323_01043): MA1/MA2 [K02935]
- rplM (NCTC11323_00749): 50S ribosomal protein L13 [K02871]
- rplN (NCTC11323_01589): 50S ribosomal protein L14 [K02874]
- rplO (NCTC11323_01580): 50S ribosomal protein L15 [K02876]
- rplP (NCTC11323_01592): 50S ribosomal protein L16 [K02878]
- rplQ (NCTC11323_01572): 50S ribosomal protein L17 [K02879]
- rplR (NCTC11323_01583): 50S ribosomal protein L18 [K02881]
- rplS (NCTC11323_01462): 50S ribosomal protein L19 [K02884]
- rplT (NCTC11323_01036): 50S ribosomal protein L20 [K02887]
- rplU (NCTC11323_00530): 50S ribosomal protein L21 [K02888]
- rplV (NCTC11323_01594): 50S ribosomal protein L22 [K02890]
- rplW (NCTC11323_01597): 50S ribosomal protein L23 [K02892]
- rplX (NCTC11323_01588): HPB12 [K02895]
- rpmA (NCTC11323_00532): 50S ribosomal protein L27 [K02899]
- rpmB (NCTC11323_00887): 50S ribosomal protein L28 [K02902]
- rpmC (NCTC11323_01591): 50S ribosomal protein L29 [K02904]
- rpmD (NCTC11323_01581): 50S ribosomal protein L30 [K02907]
- rpmE2 (NCTC11323_00850): 50S ribosomal protein L31 type [K02909]
- rpmF (NCTC11323_00294): BL37 [K02911]
- rpmG2 (NCTC11323_00466): 50S ribosomal protein L33 2 [K02913]
- rpmH (NCTC11323_01745): 50S ribosomal protein L34 [K02914]
- rpmI (NCTC11323_01037): 50S ribosomal protein L35 [K02916]
- rpmJ (NCTC11323_01576): Ribosomal protein II [K02919]
